# Aminobenzoate degradation - Shinella sumterensis
KEGG pathway ssum00627
Organism: Shinella sumterensis (Prokaryotes > Bacteria > Alphaproteobacteria > Shinella)
Derived from the reference map by orthology, which does not show that the pathway is active here.
Class: Metabolism > Xenobiotics biodegradation and metabolism

## Reactions
- Parathion => Paraoxon. Parathion + [Reduced NADPH---hemoprotein reductase] + Oxygen <=> Paraoxon + [Oxidized NADPH---hemoprotein reductase] + Sulfur + H2O (R05259, EC 1.14.14.1). Catalysed by cytochrome P450 / NADPH-cytochrome P450 reductase: Q9314_23155.
- Crotonoyl-CoA => (S)-3-Hydroxybutanoyl-CoA. (S)-3-Hydroxybutanoyl-CoA <=> Crotonoyl-CoA + H2O (R03026, EC 4.2.1.17). Catalysed by enoyl-CoA hydratase: Q9314_09390.
- Benzonitrile => Benzamide. Benzonitrile + H2O <=> Benzamide (R05596, EC 4.2.1.84). Catalysed by nitrile hydratase subunit alpha: nthA (Q9314_17755); nitrile hydratase subunit beta: nthB (Q9314_17760).
- Benzamide => Benzoate. Benzamide + H2O <=> Benzoate + Ammonia (R05590, EC 3.5.1.4). Catalysed by amidase: Q9314_17615, Q9314_22805, Q9314_22915, Q9314_26685.
